# Multi-process regulation > phosphoinositide signalling > phosphoinositide homeostasis > phosphatidylinositol phosphatase activities

Organism: Solanum tuberosum
Source: MapMan bin assignment (Mercator4 v7, UniTato)

Multi-process regulation > phosphoinositide signalling > phosphoinositide homeostasis > phosphatidylinositol phosphatase activities > group-SAC-I phosphoinositide 3,5-phosphatase (4):
Soltu.DM.03G037310, Soltu.DM.07G006320, Soltu.DM.11G012520, Soltu.DM.12G008900

27 > 6 > 2 > 5 > 1 (3):
- Soltu.DM.01G047110
- Soltu.DM.02G028260
- Soltu.DM.03G007160

Multi-process regulation > phosphoinositide signalling > phosphoinositide homeostasis > phosphatidylinositol phosphatase activities > group-SAC-II phosphoinositide 3-/4-phosphatase (3):
- Soltu.DM.10G019590
- Soltu.DM.02G022690
- Soltu.DM.02G005300

Multi-process regulation > phosphoinositide signalling > phosphoinositide homeostasis > phosphatidylinositol phosphatase activities > group-SAC-III phosphoinositide phosphatase (1):
Soltu.DM.08G009110

Identifier: 27.6.2.5
Parent bin: Multi-process regulation > phosphoinositide signalling > phosphoinositide homeostasis
Child terms with annotated genes: Multi-process regulation > phosphoinositide signalling > phosphoinositide homeostasis > phosphatidylinositol phosphatase activities > group-SAC-I phosphoinositide 3,5-phosphatase (4); 27 > 6 > 2 > 5 > 1 (3); Multi-process regulation > phosphoinositide signalling > phosphoinositide homeostasis > phosphatidylinositol phosphatase activities > group-SAC-II phosphoinositide 3-/4-phosphatase (3); Multi-process regulation > phosphoinositide signalling > phosphoinositide homeostasis > phosphatidylinositol phosphatase activities > group-SAC-III phosphoinositide phosphatase (1)
